External stimuli response > light > UV-A/blue light > zeitlupe-mediated photoperception
Oropetium thomaeum, MapMan bin assignment (PLAZA 5.0)

Identifier: 26.1.2.3
Parent bin: External stimuli response > light > UV-A/blue light
Child terms with annotated genes: External stimuli response > light > UV-A/blue light > zeitlupe-mediated photoperception > substrate adaptor of SCF E3 ubiquitin ligase complex (ADO) (2); External stimuli response > light > UV-A/blue light > zeitlupe-mediated photoperception > regulator protein (GIGANTEA) (1)

External stimuli response > light > UV-A/blue light > zeitlupe-mediated photoperception > substrate adaptor of SCF E3 ubiquitin ligase complex (ADO) (2):
Ot_Chr1_g14362, Ot_Chr2_gn33032

External stimuli response > light > UV-A/blue light > zeitlupe-mediated photoperception > regulator protein (GIGANTEA) (1):
Ot_Chr3_g07316
